Fatty acid biosynthesis - Parabacteroides goldsteinii
KEGG pathway pgol00061
Organism: Parabacteroides goldsteinii (Prokaryotes > Bacteria > Bacteroidota > Parabacteroides)
Projected from a reference pathway through KEGG orthologs, so not all of it need apply to this organism.
Class: Metabolism > Lipid metabolism

Fatty acid biosynthesis, elongation (module M00083, complete in this genome):
1) Acetyl-[acyl-carrier protein] + Malonyl-[acyl-carrier protein] => Acetoacetyl-[acp]. Acetyl-[acyl-carrier protein] + Malonyl-[acyl-carrier protein] <=> Acetoacetyl-[acp] + CO2 + Acyl-carrier protein (R04355, EC 2.3.1.179). Catalysed by 3-oxoacyl-[acyl-carrier-protein] synthase II: fabF (K6V26_21415).
2) Acetoacetyl-[acp] <=> (3R)-3-Hydroxybutanoyl-[acyl-carrier protein]. (3R)-3-Hydroxybutanoyl-[acyl-carrier protein] + NADP+ <=> Acetoacetyl-[acp] + NADPH + H+ (R04533, EC 1.1.1.100). Catalysed by 3-oxoacyl-[acyl-carrier protein] reductase: K6V26_04120, fabG (K6V26_04265), fabG (K6V26_05420), K6V26_14425.
3) (3R)-3-Hydroxybutanoyl-[acyl-carrier protein] <=> But-2-enoyl-[acyl-carrier protein]. (3R)-3-Hydroxybutanoyl-[acyl-carrier protein] <=> But-2-enoyl-[acyl-carrier protein] + H2O (R04428, EC 4.2.1.59). Catalysed by UDP-3-O-[3-hydroxymyristoyl] N-acetylglucosamine deacetylase / 3-hydroxyacyl-[acyl-carrier-protein] dehydratase: K6V26_01200.
4) But-2-enoyl-[acyl-carrier protein] <=> Butyryl-[acp]. Butyryl-[acp] + NAD+ <=> But-2-enoyl-[acyl-carrier protein] + NADH + H+ (R04429, EC 1.3.1.9). Catalysed by enoyl-[acyl-carrier protein] reductase I: K6V26_25345; enoyl-[acyl-carrier protein] reductase II: K6V26_07535. Alternatively: Butyryl-[acp] + NADP+ <=> But-2-enoyl-[acyl-carrier protein] + NADPH + H+ (R04430, EC 1.3.1.10). Catalysed by enoyl-[acyl-carrier protein] reductase I: K6V26_25345.
5) Butyryl-[acp] + Malonyl-[acyl-carrier protein] => 3-Oxohexanoyl-[acp]. Butyryl-[acp] + Malonyl-[acyl-carrier protein] <=> 3-Oxohexanoyl-[acp] + CO2 + Acyl-carrier protein (R04952, EC 2.3.1.179). Catalysed by 3-oxoacyl-[acyl-carrier-protein] synthase II: fabF.
6) 3-Oxohexanoyl-[acp] <=> (3R)-3-Hydroxyhexanoyl-[acyl-carrier protein]. (3R)-3-Hydroxyhexanoyl-[acyl-carrier protein] + NADP+ <=> 3-Oxohexanoyl-[acp] + NADPH + H+ (R04953, EC 1.1.1.100). Catalysed by 3-oxoacyl-[acyl-carrier protein] reductase: K6V26_04120, fabG, K6V26_14425.
7) (3R)-3-Hydroxyhexanoyl-[acyl-carrier protein] <=> trans-Hex-2-enoyl-[acp]. (3R)-3-Hydroxyhexanoyl-[acyl-carrier protein] <=> trans-Hex-2-enoyl-[acp] + H2O (R04954, EC 4.2.1.59). Catalysed by UDP-3-O-[3-hydroxymyristoyl] N-acetylglucosamine deacetylase / 3-hydroxyacyl-[acyl-carrier-protein] dehydratase: K6V26_01200.
8) trans-Hex-2-enoyl-[acp] <=> Hexanoyl-[acp]. Hexanoyl-[acp] + NAD+ <=> trans-Hex-2-enoyl-[acp] + NADH + H+ (R04955, EC 1.3.1.9). Catalysed by enoyl-[acyl-carrier protein] reductase I: K6V26_25345; enoyl-[acyl-carrier protein] reductase II: K6V26_07535. Alternatively: Hexanoyl-[acp] + NADP+ <=> trans-Hex-2-enoyl-[acp] + NADPH + H+ (R04956, EC 1.3.1.10). Catalysed by enoyl-[acyl-carrier protein] reductase I: K6V26_25345.
9) Hexanoyl-[acp] + Malonyl-[acyl-carrier protein] => 3-Oxooctanoyl-[acp]. Hexanoyl-[acp] + Malonyl-[acyl-carrier protein] <=> 3-Oxooctanoyl-[acp] + CO2 + Acyl-carrier protein (R04957, EC 2.3.1.179). Catalysed by 3-oxoacyl-[acyl-carrier-protein] synthase II: fabF.
10) 3-Oxooctanoyl-[acp] <=> (3R)-3-Hydroxyoctanoyl-[acyl-carrier protein]. (3R)-3-Hydroxyoctanoyl-[acyl-carrier protein] + NADP+ <=> 3-Oxooctanoyl-[acp] + NADPH + H+ (R04536, EC 1.1.1.100). Catalysed by 3-oxoacyl-[acyl-carrier protein] reductase: K6V26_04120, fabG, K6V26_14425.
11) (3R)-3-Hydroxyoctanoyl-[acyl-carrier protein] <=> trans-Oct-2-enoyl-[acp]. (3R)-3-Hydroxyoctanoyl-[acyl-carrier protein] <=> trans-Oct-2-enoyl-[acp] + H2O (R04537, EC 4.2.1.59). Catalysed by UDP-3-O-[3-hydroxymyristoyl] N-acetylglucosamine deacetylase / 3-hydroxyacyl-[acyl-carrier-protein] dehydratase: K6V26_01200.
12) trans-Oct-2-enoyl-[acp] <=> Octanoyl-[acp]. Octanoyl-[acp] + NAD+ <=> trans-Oct-2-enoyl-[acp] + NADH + H+ (R04958, EC 1.3.1.9). Catalysed by enoyl-[acyl-carrier protein] reductase I: K6V26_25345; enoyl-[acyl-carrier protein] reductase II: K6V26_07535. Alternatively: Octanoyl-[acp] + NADP+ <=> trans-Oct-2-enoyl-[acp] + NADPH + H+ (R04959, EC 1.3.1.10). Catalysed by enoyl-[acyl-carrier protein] reductase I: K6V26_25345.
13) Octanoyl-[acp] + Malonyl-[acyl-carrier protein] => 3-Oxodecanoyl-[acp]. Octanoyl-[acp] + Malonyl-[acyl-carrier protein] <=> 3-Oxodecanoyl-[acp] + CO2 + Acyl-carrier protein (R04960, EC 2.3.1.179). Catalysed by 3-oxoacyl-[acyl-carrier-protein] synthase II: fabF.
14) 3-Oxodecanoyl-[acp] <=> (3R)-3-Hydroxydecanoyl-[acyl-carrier protein]. (3R)-3-Hydroxydecanoyl-[acyl-carrier protein] + NADP+ <=> 3-Oxodecanoyl-[acp] + NADPH (R04534, EC 1.1.1.100). Catalysed by 3-oxoacyl-[acyl-carrier protein] reductase: K6V26_04120, fabG, K6V26_14425.
15) (3R)-3-Hydroxydecanoyl-[acyl-carrier protein] <=> trans-Dec-2-enoyl-[acp]. (3R)-3-Hydroxydecanoyl-[acyl-carrier protein] <=> trans-Dec-2-enoyl-[acp] + H2O (R04535, EC 4.2.1.59). Catalysed by UDP-3-O-[3-hydroxymyristoyl] N-acetylglucosamine deacetylase / 3-hydroxyacyl-[acyl-carrier-protein] dehydratase: K6V26_01200.
16) trans-Dec-2-enoyl-[acp] <=> Decanoyl-[acp]. Decanoyl-[acp] + NAD+ <=> trans-Dec-2-enoyl-[acp] + NADH + H+ (R04961, EC 1.3.1.9). Catalysed by enoyl-[acyl-carrier protein] reductase I: K6V26_25345; enoyl-[acyl-carrier protein] reductase II: K6V26_07535. Alternatively: Decanoyl-[acp] + NADP+ <=> trans-Dec-2-enoyl-[acp] + NADPH + H+ (R04962, EC 1.3.1.10). Catalysed by enoyl-[acyl-carrier protein] reductase I: K6V26_25345.
17) Decanoyl-[acp] + Malonyl-[acyl-carrier protein] => 3-Oxododecanoyl-[acp]. Decanoyl-[acp] + Malonyl-[acyl-carrier protein] <=> 3-Oxododecanoyl-[acp] + CO2 + Acyl-carrier protein (R04963, EC 2.3.1.179). Catalysed by 3-oxoacyl-[acyl-carrier-protein] synthase II: fabF.
18) 3-Oxododecanoyl-[acp] <=> (3R)-3-Hydroxydodecanoyl-[acyl-carrier protein]. (3R)-3-Hydroxydodecanoyl-[acyl-carrier protein] + NADP+ <=> 3-Oxododecanoyl-[acp] + NADPH + H+ (R04964, EC 1.1.1.100). Catalysed by 3-oxoacyl-[acyl-carrier protein] reductase: K6V26_04120, fabG, K6V26_14425.
19) (3R)-3-Hydroxydodecanoyl-[acyl-carrier protein] <=> trans-Dodec-2-enoyl-[acp]. (3R)-3-Hydroxydodecanoyl-[acyl-carrier protein] <=> trans-Dodec-2-enoyl-[acp] + H2O (R04965, EC 4.2.1.59). Catalysed by UDP-3-O-[3-hydroxymyristoyl] N-acetylglucosamine deacetylase / 3-hydroxyacyl-[acyl-carrier-protein] dehydratase: K6V26_01200.
20) trans-Dodec-2-enoyl-[acp] <=> Dodecanoyl-[acyl-carrier protein]. Dodecanoyl-[acyl-carrier protein] + NAD+ <=> trans-Dodec-2-enoyl-[acp] + NADH + H+ (R04724, EC 1.3.1.9). Catalysed by enoyl-[acyl-carrier protein] reductase I: K6V26_25345; enoyl-[acyl-carrier protein] reductase II: K6V26_07535. Alternatively: Dodecanoyl-[acyl-carrier protein] + NADP+ <=> trans-Dodec-2-enoyl-[acp] + NADPH + H+ (R04725, EC 1.3.1.10). Catalysed by enoyl-[acyl-carrier protein] reductase I: K6V26_25345.
21) Dodecanoyl-[acyl-carrier protein] + Malonyl-[acyl-carrier protein] => 3-Oxotetradecanoyl-[acp]. Dodecanoyl-[acyl-carrier protein] + Malonyl-[acyl-carrier protein] <=> 3-Oxotetradecanoyl-[acp] + CO2 + Acyl-carrier protein (R04726, EC 2.3.1.179). Catalysed by 3-oxoacyl-[acyl-carrier-protein] synthase II: fabF.
22) 3-Oxotetradecanoyl-[acp] <=> (3R)-3-Hydroxytetradecanoyl-[acyl-carrier protein]. (3R)-3-Hydroxytetradecanoyl-[acyl-carrier protein] + NADP+ <=> 3-Oxotetradecanoyl-[acp] + NADPH + H+ (R04566, EC 1.1.1.100). Catalysed by 3-oxoacyl-[acyl-carrier protein] reductase: K6V26_04120, fabG, K6V26_14425.
23) (3R)-3-Hydroxytetradecanoyl-[acyl-carrier protein] <=> trans-Tetradec-2-enoyl-[acp]. (3R)-3-Hydroxytetradecanoyl-[acyl-carrier protein] <=> trans-Tetradec-2-enoyl-[acp] + H2O (R04568, EC 4.2.1.59). Catalysed by UDP-3-O-[3-hydroxymyristoyl] N-acetylglucosamine deacetylase / 3-hydroxyacyl-[acyl-carrier-protein] dehydratase: K6V26_01200.
24) trans-Tetradec-2-enoyl-[acp] <=> Tetradecanoyl-[acp]. Tetradecanoyl-[acp] + NAD+ <=> trans-Tetradec-2-enoyl-[acp] + NADH + H+ (R04966, EC 1.3.1.9). Catalysed by enoyl-[acyl-carrier protein] reductase I: K6V26_25345; enoyl-[acyl-carrier protein] reductase II: K6V26_07535. Alternatively: Tetradecanoyl-[acp] + NADP+ <=> trans-Tetradec-2-enoyl-[acp] + NADPH + H+ (R04967, EC 1.3.1.10). Catalysed by enoyl-[acyl-carrier protein] reductase I: K6V26_25345.
25) Tetradecanoyl-[acp] + Malonyl-[acyl-carrier protein] => 3-Oxohexadecanoyl-[acp]. Tetradecanoyl-[acp] + Malonyl-[acyl-carrier protein] <=> 3-Oxohexadecanoyl-[acp] + CO2 + Acyl-carrier protein (R04968, EC 2.3.1.179). Catalysed by 3-oxoacyl-[acyl-carrier-protein] synthase II: fabF.
26) 3-Oxohexadecanoyl-[acp] <=> (3R)-3-Hydroxypalmitoyl-[acyl-carrier protein]. (3R)-3-Hydroxypalmitoyl-[acyl-carrier protein] + NADP+ <=> 3-Oxohexadecanoyl-[acp] + NADPH + H+ (R04543, EC 1.1.1.100). Catalysed by 3-oxoacyl-[acyl-carrier protein] reductase: K6V26_04120, fabG, K6V26_14425.
27) (3R)-3-Hydroxypalmitoyl-[acyl-carrier protein] <=> trans-Hexadec-2-enoyl-[acp]. (3R)-3-Hydroxypalmitoyl-[acyl-carrier protein] <=> trans-Hexadec-2-enoyl-[acp] + H2O (R04544, EC 4.2.1.59). Catalysed by UDP-3-O-[3-hydroxymyristoyl] N-acetylglucosamine deacetylase / 3-hydroxyacyl-[acyl-carrier-protein] dehydratase: K6V26_01200.
28) trans-Hexadec-2-enoyl-[acp] <=> Hexadecanoyl-[acp]. Hexadecanoyl-[acp] + NAD+ <=> trans-Hexadec-2-enoyl-[acp] + NADH + H+ (R04969, EC 1.3.1.9). Catalysed by enoyl-[acyl-carrier protein] reductase I: K6V26_25345; enoyl-[acyl-carrier protein] reductase II: K6V26_07535. Alternatively: Hexadecanoyl-[acp] + NADP+ <=> trans-Hexadec-2-enoyl-[acp] + NADPH + H+ (R04970, EC 1.3.1.10). Catalysed by enoyl-[acyl-carrier protein] reductase I: K6V26_25345.

Fatty acid biosynthesis, initiation (module M00082, partly present):
1) Acetyl-CoA <=> Malonyl-CoA. ATP + Acetyl-CoA + HCO3- <=> ADP + Orthophosphate + Malonyl-CoA (R00742, EC 6.4.1.2). Catalysed by acetyl-CoA carboxylase, biotin carboxylase subunit: accC (K6V26_08610), accC (K6V26_19750).
2) Malonyl-CoA => Malonyl-[acyl-carrier protein]. Malonyl-CoA + Acyl-carrier protein <=> CoA + Malonyl-[acyl-carrier protein] (R01626, EC 2.3.1.39). Catalysed by [acyl-carrier-protein] S-malonyltransferase: fabD (K6V26_05110).
3) From the substrate of step 1: Acetyl-CoA => Acetyl-[acyl-carrier protein]. Reaction R01624. No gene is listed for this step.
4) Acetyl-[acyl-carrier protein] + Malonyl-[acyl-carrier protein] => Acetoacetyl-[acp]. Reaction R04355 (fabF), as in step 1 of module M00083.
Alternative to steps 3-4: Acetyl-CoA + Malonyl-[acyl-carrier protein] => Acetoacetyl-[acp]. Acetyl-CoA + Malonyl-[acyl-carrier protein] <=> Acetoacetyl-[acp] + CoA + CO2 (R10707, EC 2.3.1.180). Catalysed by 3-oxoacyl-[acyl-carrier-protein] synthase III: K6V26_04140, K6V26_04260, K6V26_05425, K6V26_26625.

Further reactions:
Hexadecanoic acid => Palmitoyl-CoA. ATP + Hexadecanoic acid + CoA <=> AMP + Palmitoyl-CoA + Diphosphate (R01280, EC 6.2.1.3). Catalysed by long-chain-fatty-acid---CoA ligase: K6V26_00850, K6V26_10105, K6V26_11225, K6V26_20990.
Acyl-[acyl-carrier protein] + Malonyl-[acyl-carrier protein] => 3-Oxoacyl-[acyl-carrier protein]. Acyl-[acyl-carrier protein] + Malonyl-[acyl-carrier protein] <=> 3-Oxoacyl-[acyl-carrier protein] + CO2 + Acyl-carrier protein (R02768, EC 2.3.1.179). Catalysed by 3-oxoacyl-[acyl-carrier-protein] synthase II: fabF.
3-Oxoacyl-[acyl-carrier protein] <=> (3R)-3-Hydroxyacyl-[acyl-carrier protein]. (3R)-3-Hydroxyacyl-[acyl-carrier protein] + NADP+ <=> 3-Oxoacyl-[acyl-carrier protein] + NADPH + H+ (R02767, EC 1.1.1.100). Catalysed by 3-oxoacyl-[acyl-carrier protein] reductase: K6V26_04120, fabG, K6V26_14425.
(3R)-3-Hydroxyacyl-[acyl-carrier protein] <=> trans-2,3-Dehydroacyl-[acyl-carrier protein]. (3R)-3-Hydroxyacyl-[acyl-carrier protein] <=> trans-2,3-Dehydroacyl-[acyl-carrier protein] + H2O (R10208, EC 4.2.1.59). Catalysed by UDP-3-O-[3-hydroxymyristoyl] N-acetylglucosamine deacetylase / 3-hydroxyacyl-[acyl-carrier-protein] dehydratase: K6V26_01200.
trans-2,3-Dehydroacyl-[acyl-carrier protein] <=> Acyl-[acyl-carrier protein]. Acyl-[acyl-carrier protein] + NAD+ <=> trans-2,3-Dehydroacyl-[acyl-carrier protein] + NADH + H+ (R01403, EC 1.3.1.9). Catalysed by enoyl-[acyl-carrier protein] reductase I: K6V26_25345; enoyl-[acyl-carrier protein] reductase II: K6V26_07535.
trans-2,3-Dehydroacyl-[acyl-carrier protein] <=> Acyl-[acyl-carrier protein]. Acyl-[acyl-carrier protein] + NADP+ <=> trans-2,3-Dehydroacyl-[acyl-carrier protein] + NADPH + H+ (R01404, EC 1.3.1.10). Catalysed by enoyl-[acyl-carrier protein] reductase I: K6V26_25345.
Hexadecanoyl-[acp] + Malonyl-[acyl-carrier protein] => 3-Oxostearoyl-[acp]. Hexadecanoyl-[acp] + Malonyl-[acyl-carrier protein] <=> 3-Oxostearoyl-[acp] + Acyl-carrier protein + CO2 (R07762, EC 2.3.1.179). Catalysed by 3-oxoacyl-[acyl-carrier-protein] synthase II: fabF.
3-Oxostearoyl-[acp] <=> (3R)-3-Hydroxyoctadecanoyl-[acyl-carrier protein]. 3-Oxostearoyl-[acp] + NADPH + H+ <=> (3R)-3-Hydroxyoctadecanoyl-[acyl-carrier protein] + NADP+ (R07763, EC 1.1.1.100). Catalysed by 3-oxoacyl-[acyl-carrier protein] reductase: K6V26_04120, fabG, K6V26_14425.
(2E)-Octadecenoyl-[acp] <=> Octadecanoyl-[acyl-carrier protein]. (2E)-Octadecenoyl-[acp] + NADH + H+ <=> Octadecanoyl-[acyl-carrier protein] + NAD+ (R07765, EC 1.3.1.9). Catalysed by enoyl-[acyl-carrier protein] reductase I: K6V26_25345; enoyl-[acyl-carrier protein] reductase II: K6V26_07535.
Long-chain fatty acid => Long-chain acyl-CoA. ATP + Long-chain fatty acid + CoA <=> AMP + Diphosphate + Long-chain acyl-CoA (R00390, EC 6.2.1.3). Catalysed by long-chain-fatty-acid---CoA ligase: K6V26_00850, K6V26_10105, K6V26_11225, K6V26_20990.

Other genes on the map:
K6V26_04110: acyl carrier protein [K02078]
K6V26_21410: acyl carrier protein [K02078]

Modules complete in this genome:
beta-Oxidation, acyl-CoA synthesis (M00086)
Fatty acid biosynthesis, elongation (M00083)
